Organism: Ignatzschineria ureiclastica. Proteins placed by automatic annotation (unreviewed entries).

Sub-pathway: 1-deoxy-D-xylulose 5-phosphate from D-glyceraldehyde 3-phosphate and pyruvate
Step 1 of 1: 1-deoxy-D-xylulose-5-phosphate synthase (EC 2.2.1.7). Genes: dxs (DC083_04325, A0A2U2AEQ5)
  D-glyceraldehyde 3-phosphate + pyruvate + H(+) = 1-deoxy-D-xylulose 5-phosphate + CO2 [RHEA:12605]

Pathway: 1-deoxy-D-xylulose 5-phosphate biosynthesis (metabolic intermediate biosynthesis) in Ignatzschineria ureiclastica.
